L-leucine biosynthesis in Armillaria ostoyae

Class: Amino-acid biosynthesis. Proteins placed by automatic annotation (unreviewed entries).

Sub-pathway: L-leucine from 3-methyl-2-oxobutanoate
Step 2 of 4: 3-isopropylmalate dehydratase (EC 4.2.1.33). Genes: ARMOST_04900 (A0A284QYN8)
  (2R,3S)-3-isopropylmalate = (2S)-2-isopropylmalate [RHEA:32287]
Step 3 of 4: 3-isopropylmalate dehydrogenase (EC 1.1.1.85). Genes: ARMOST_05457 (A0A284R097)
  (2R,3S)-3-isopropylmalate + NAD(+) = 4-methyl-2-oxopentanoate + CO2 + NADH [RHEA:32271]
